Tetrahydrofolate interconversion in Streptomyces toyocaensis

Class: One-carbon metabolism. Proteins placed by automatic annotation (unreviewed entries).

Member: glycine hydroxymethyltransferase (EC 2.1.2.1). Genes: glyA (BU52_32580, A0A081XHN5), glyA (BU52_19720, A0A081XPJ6), glyA (BU52_13435, A0A081XTA9)
  (6R)-5,10-methylene-5,6,7,8-tetrahydrofolate + glycine + H2O = (6S)-5,6,7,8-tetrahydrofolate + L-serine [RHEA:15481]
Member: methylenetetrahydrofolate reductase (NADH) (EC 1.5.1.54); methylenetetrahydrofolate reductase [NAD(P)H] (EC 1.5.1.20). Genes: BU52_09470 (A0A081XUK3)
  (6S)-5-methyl-5,6,7,8-tetrahydrofolate + NAD(+) = (6R)-5,10-methylene-5,6,7,8-tetrahydrofolate + NADH + H(+) [RHEA:19821]
Member: methenyltetrahydrofolate cyclohydrolase (EC 3.5.4.9); methylenetetrahydrofolate dehydrogenase (NADP(+)) (EC 1.5.1.5). Genes: folD (BU52_13505, A0A081XTC3)
  (6R)-5,10-methenyltetrahydrofolate + H2O = (6R)-10-formyltetrahydrofolate + H(+) [RHEA:23700]
  (6R)-5,10-methylene-5,6,7,8-tetrahydrofolate + NADP(+) = (6R)-5,10-methenyltetrahydrofolate + NADPH [RHEA:22812]
